Organism: Candidatus Endolissoclinum faulkneri L2. Proteins placed by automatic annotation (unreviewed entries).

Sub-pathway: chorismate from D-erythrose 4-phosphate and phosphoenolpyruvate
Step 6 of 7: 3-phosphoshikimate 1-carboxyvinyltransferase (EC 2.5.1.19). Genes: aroA (A1OE_1427, K7ZDK2)
  3-phosphoshikimate + phosphoenolpyruvate = 5-O-(1-carboxyvinyl)-3-phosphoshikimate + phosphate [RHEA:21256]

Pathway: chorismate biosynthesis (metabolic intermediate biosynthesis) in Candidatus Endolissoclinum faulkneri L2.
